# Riboflavin metabolism - Marichromatium purpuratum
KEGG pathway mpur00740
Organism: Marichromatium purpuratum (Prokaryotes > Bacteria > other Gammaproteobacteria > Marichromatium)
Derived from the reference map by orthology, which does not show that the pathway is active here.
Only part of this genome's gene assignments is listed here.
Class: Metabolism > Metabolism of cofactors and vitamins

Riboflavin biosynthesis, plants and bacteria, GTP => riboflavin/FMN/FAD (module M00125, complete in this genome):
Step 1: GTP => 2,5-Diamino-6-(5-phospho-D-ribosylamino)pyrimidin-4(3H)-one. GTP + 4 H2O <=> Formate + 2,5-Diamino-6-(5-phospho-D-ribosylamino)pyrimidin-4(3H)-one + 2 Orthophosphate (R00425, EC 3.5.4.25). Catalysed by 3,4-dihydroxy 2-butanone 4-phosphate synthase / GTP cyclohydrolase II: MARPU_05035.
Step 2: 2,5-Diamino-6-(5-phospho-D-ribosylamino)pyrimidin-4(3H)-one => 5-Amino-6-(5'-phosphoribosylamino)uracil. 2,5-Diamino-6-(5-phospho-D-ribosylamino)pyrimidin-4(3H)-one + H2O <=> 5-Amino-6-(5'-phosphoribosylamino)uracil + Ammonia (R03459, EC 3.5.4.26). Catalysed by diaminohydroxyphosphoribosylaminopyrimidine deaminase / 5-amino-6-(5-phosphoribosylamino)uracil reductase: ribD (MARPU_05025).
Step 3: 5-Amino-6-(5'-phosphoribosylamino)uracil => 5-Amino-6-(5'-phospho-D-ribitylamino)uracil. 5-Amino-6-(5'-phospho-D-ribitylamino)uracil + NADP+ <=> 5-Amino-6-(5'-phosphoribosylamino)uracil + NADPH + H+ (R03458, EC 1.1.1.193). Catalysed by diaminohydroxyphosphoribosylaminopyrimidine deaminase / 5-amino-6-(5-phosphoribosylamino)uracil reductase: ribD.
Step 4: 5-Amino-6-(5'-phospho-D-ribitylamino)uracil => 5-Amino-6-(1-D-ribitylamino)uracil. 5-Amino-6-(5'-phospho-D-ribitylamino)uracil + H2O <=> 5-Amino-6-(1-D-ribitylamino)uracil + Orthophosphate (R07280, EC 3.1.3.104). Catalysed by FMN hydrolase / 5-amino-6-(5-phospho-D-ribitylamino)uracil phosphatase: MARPU_13775.
Step 5: New starting compound: D-Ribulose 5-phosphate => L-3,4-Dihydroxybutan-2-one 4-phosphate. D-Ribulose 5-phosphate <=> L-3,4-Dihydroxybutan-2-one 4-phosphate + Formate (R07281, EC 4.1.99.12). Catalysed by 3,4-dihydroxy 2-butanone 4-phosphate synthase: MARPU_03895; 3,4-dihydroxy 2-butanone 4-phosphate synthase / GTP cyclohydrolase II: MARPU_05035.
Step 6: 5-Amino-6-(1-D-ribitylamino)uracil + L-3,4-Dihydroxybutan-2-one 4-phosphate => 6,7-Dimethyl-8-(D-ribityl)lumazine. 5-Amino-6-(1-D-ribitylamino)uracil + L-3,4-Dihydroxybutan-2-one 4-phosphate <=> 6,7-Dimethyl-8-(D-ribityl)lumazine + 2 H2O + Orthophosphate (R04457, EC 2.5.1.78). Catalysed by 6,7-dimethyl-8-ribityllumazine synthase: ribH (MARPU_05040).
Step 7: 6,7-Dimethyl-8-(D-ribityl)lumazine => Riboflavin. 2 6,7-Dimethyl-8-(D-ribityl)lumazine <=> Riboflavin + 5-Amino-6-(1-D-ribitylamino)uracil (R00066, EC 2.5.1.9). Catalysed by riboflavin synthase: MARPU_05030.
Step 8: Riboflavin => FMN. ATP + Riboflavin <=> ADP + FMN (R00549, EC 2.7.1.26). Catalysed by riboflavin kinase / FMN adenylyltransferase: MARPU_02750.
Step 9: FMN => FAD. ATP + FMN <=> Diphosphate + FAD (R00161, EC 2.7.7.2). Catalysed by riboflavin kinase / FMN adenylyltransferase: MARPU_02750.

Further reactions:
FMN => Riboflavin. FMN + H2O <=> Riboflavin + Orthophosphate (R00548, EC 3.1.3.102). Catalysed by FMN hydrolase / 5-amino-6-(5-phospho-D-ribitylamino)uracil phosphatase: MARPU_13775.
Reduced FMN => Dimethylbenzimidazole. Reduced FMN + Oxygen <=> Dimethylbenzimidazole + D-Erythrose 4-phosphate + H2O (R09083, EC 1.13.11.79). Catalysed by 5,6-dimethylbenzimidazole synthase: MARPU_06160.
Dimethylallyl phosphate + Reduced FMN => Prenylated FMNH2. Dimethylallyl phosphate + Reduced FMN <=> Prenylated FMNH2 + Orthophosphate (R11225, EC 2.5.1.129). Catalysed by flavin prenyltransferase: MARPU_12615.

Modules complete in this genome:
Riboflavin biosynthesis, plants and bacteria, GTP => riboflavin/FMN/FAD (M00125)
